Organism: Cucumis sativus
Source: MapMan bin assignment (MapMan store resource 536)

Genes assigned to this bin (1):
- csav3_3g005230

MapMan bin: Lipid metabolism > fatty acid metabolism > fatty acid desaturation > first desaturation > trans-delta-3-hexadecenoic acid phosphatidylglycerol desaturase (FAD4)
Identifier: 5.1.7.2.3
Parent bin: Lipid metabolism > fatty acid metabolism > fatty acid desaturation > first desaturation
